MapMan bin: Coenzyme metabolism > chlorophyll metabolism > chlorophyll biosynthesis > Mg-protoporphyrin IX O-methyltransferase (CHLM)
Species: Setaria italica
Database: MapMan bin assignment (PLAZA 5.0)
Identifier: 7.13.1.2
Parent bin: Coenzyme metabolism > chlorophyll metabolism > chlorophyll biosynthesis

Genes assigned to this bin (2):
- Seita.2G252100
- Seita.4G022100
